Clusters of the STRING functional association network
Organism: Streptomyces sclerotialus
Each line gives the genes, then the name.

GCA_000720555_00115; GCA_000720555_01334; GCA_000720555_01409; GCA_000720555_01431; GCA_000720555_01432; GCA_000720555_01449; GCA_000720555_01450; GCA_000720555_01554; GCA_000720555_01555; GCA_000720555_01650; GCA_000720555_01815; GCA_000720555_02181; GCA_000720555_02543; GCA_000720555_02643; GCA_000720555_02838; GCA_000720555_03010; GCA_000720555_03011; GCA_000720555_03313; GCA_000720555_03334; GCA_000720555_03609; GCA_000720555_04034; GCA_000720555_04077; GCA_000720555_04121; GCA_000720555_04263; GCA_000720555_04432; GCA_000720555_04433; GCA_000720555_04503; GCA_000720555_04504; GCA_000720555_04533; GCA_000720555_04534; GCA_000720555_04814; GCA_000720555_04815; GCA_000720555_05049; GCA_000720555_05050; GCA_000720555_05377; GCA_000720555_05380; GCA_000720555_05443; GCA_000720555_05444; GCA_000720555_06354; GCA_000720555_06455; GCA_000720555_06612; GCA_000720555_06633; GCA_000720555_06675; GCA_000720555_06676; GCA_000720555_06730; GCA_000720555_06774 -> PAS domain, and Two-component regulatory system
GCA_000720555_00115; GCA_000720555_01334; GCA_000720555_01409; GCA_000720555_01554; GCA_000720555_01650; GCA_000720555_01815; GCA_000720555_02181; GCA_000720555_02543; GCA_000720555_02643; GCA_000720555_02838; GCA_000720555_03010; GCA_000720555_03011; GCA_000720555_03313; GCA_000720555_03334; GCA_000720555_04034; GCA_000720555_04077; GCA_000720555_04263; GCA_000720555_04534; GCA_000720555_04814; GCA_000720555_04815; GCA_000720555_05049; GCA_000720555_05050; GCA_000720555_05377; GCA_000720555_06455; GCA_000720555_06612; GCA_000720555_06633; GCA_000720555_06675; GCA_000720555_06676; GCA_000720555_06730; GCA_000720555_06774 -> Mixed, incl. PAS domain, and Cyclase activity
GCA_000720555_00115; GCA_000720555_01334; GCA_000720555_01409; GCA_000720555_01554; GCA_000720555_01650; GCA_000720555_01815; GCA_000720555_02543; GCA_000720555_02838; GCA_000720555_03010; GCA_000720555_03011; GCA_000720555_03313; GCA_000720555_03334; GCA_000720555_04034; GCA_000720555_04077; GCA_000720555_04263; GCA_000720555_04534; GCA_000720555_04814; GCA_000720555_04815; GCA_000720555_05049; GCA_000720555_05050; GCA_000720555_06455; GCA_000720555_06612; GCA_000720555_06633; GCA_000720555_06774 -> Mixed, incl. PAS domain, and Chemotaxis
GCA_000720555_01334; GCA_000720555_01409; GCA_000720555_01554; GCA_000720555_02543; GCA_000720555_02838; GCA_000720555_03010; GCA_000720555_03011; GCA_000720555_03313; GCA_000720555_03334; GCA_000720555_04077; GCA_000720555_04263; GCA_000720555_04534; GCA_000720555_04815; GCA_000720555_05049; GCA_000720555_05050; GCA_000720555_06455; GCA_000720555_06633; GCA_000720555_06774 -> Mixed, incl. PAS domain, and Chemotaxis
GCA_000720555_01334; GCA_000720555_01409; GCA_000720555_01554; GCA_000720555_02543; GCA_000720555_02838; GCA_000720555_03010; GCA_000720555_03011; GCA_000720555_03313; GCA_000720555_03334; GCA_000720555_06633; GCA_000720555_06774 -> Putative diguanylate phosphodiesterase, and PAS domain
GCA_000720555_01554; GCA_000720555_02543; GCA_000720555_03010; GCA_000720555_03011; GCA_000720555_03334; GCA_000720555_06633 -> Mixed, incl. Diguanylate cyclase, GGDEF domain, and Cyclic-guanylate-specific phosphodiesterase activity
GCA_000720555_01431; GCA_000720555_01432; GCA_000720555_01449; GCA_000720555_01450; GCA_000720555_01555; GCA_000720555_03609; GCA_000720555_04121; GCA_000720555_04432; GCA_000720555_04433; GCA_000720555_04503; GCA_000720555_04504; GCA_000720555_04533; GCA_000720555_05380; GCA_000720555_05443; GCA_000720555_05444; GCA_000720555_06354 -> Two-component regulatory system, and His Kinase A (phosphoacceptor) domain
GCA_000720555_01431; GCA_000720555_01432; GCA_000720555_03609; GCA_000720555_04533; GCA_000720555_05380; GCA_000720555_06354 -> His Kinase A (phosphoacceptor) domain, and Phosphoprotein
GCA_000720555_01449; GCA_000720555_01450; GCA_000720555_01555; GCA_000720555_04121; GCA_000720555_04432; GCA_000720555_04433; GCA_000720555_05443; GCA_000720555_05444 -> Two-component regulatory system
GCA_000720555_02703; GCA_000720555_02704; GCA_000720555_07102; GCA_000720555_07103; GCA_000720555_07104 -> Lipoprotein, and Two-component regulatory system
GCA_000720555_01473; GCA_000720555_01587; GCA_000720555_02784; GCA_000720555_06187; GCA_000720555_06912 -> Ankyrin repeats, and Calcineurin-like phosphoesterase superfamily domain
GCA_000720555_07115; GCA_000720555_07116; GCA_000720555_07117; GCA_000720555_07118; GCA_000720555_07119 -> Mixed, incl. VanZ like family , and DNA-binding transcription activator activity
GCA_000720555_05624; GCA_000720555_05625; GCA_000720555_05626; GCA_000720555_05627; GCA_000720555_05628 -> Mixed, incl. Lactonase, 7-bladed beta-propeller, and DNA-binding transcription activator activity
GCA_000720555_03342; GCA_000720555_03343; GCA_000720555_03344; GCA_000720555_03345; GCA_000720555_03346; GCA_000720555_03347 -> Mixed, incl. GtrA-like protein, and Protein glycosylation
GCA_000720555_00106; GCA_000720555_00150; GCA_000720555_00207; GCA_000720555_00208; GCA_000720555_00209; GCA_000720555_00210; GCA_000720555_00211; GCA_000720555_00213; GCA_000720555_00214; GCA_000720555_00301; GCA_000720555_00520; GCA_000720555_00524; GCA_000720555_00525; GCA_000720555_00529; GCA_000720555_00784; GCA_000720555_00831; GCA_000720555_01083; GCA_000720555_01084; GCA_000720555_01085; GCA_000720555_01320; GCA_000720555_01680; GCA_000720555_01820; GCA_000720555_01955; GCA_000720555_01999; GCA_000720555_02001; GCA_000720555_02241; GCA_000720555_02246; GCA_000720555_02333; GCA_000720555_02354; GCA_000720555_02404; GCA_000720555_02493; GCA_000720555_03009; GCA_000720555_03012; GCA_000720555_03051; GCA_000720555_03084; GCA_000720555_03317; GCA_000720555_03376; GCA_000720555_04133; GCA_000720555_04259; GCA_000720555_04535; GCA_000720555_04787; GCA_000720555_05088; GCA_000720555_05137; GCA_000720555_05478; GCA_000720555_05556; GCA_000720555_05682; GCA_000720555_05804; GCA_000720555_06004; GCA_000720555_06005; GCA_000720555_06079; GCA_000720555_06469; GCA_000720555_06486; GCA_000720555_06679; GCA_000720555_06680; GCA_000720555_06681; GCA_000720555_06742; GCA_000720555_07156 -> Protein serine/threonine phosphatase activity, and Sigma factor antagonist activity
GCA_000720555_00106; GCA_000720555_00150; GCA_000720555_00207; GCA_000720555_00208; GCA_000720555_00209; GCA_000720555_00210; GCA_000720555_00211; GCA_000720555_00213; GCA_000720555_00214; GCA_000720555_00301; GCA_000720555_00529; GCA_000720555_00784; GCA_000720555_00831; GCA_000720555_01085; GCA_000720555_01320; GCA_000720555_01680; GCA_000720555_01820; GCA_000720555_01955; GCA_000720555_01999; GCA_000720555_02001; GCA_000720555_02241; GCA_000720555_02246; GCA_000720555_02333; GCA_000720555_02354; GCA_000720555_02404; GCA_000720555_02493; GCA_000720555_03009; GCA_000720555_03012; GCA_000720555_03051; GCA_000720555_03084; GCA_000720555_03317; GCA_000720555_03376; GCA_000720555_04133; GCA_000720555_04259; GCA_000720555_04535; GCA_000720555_04787; GCA_000720555_05088; GCA_000720555_05137; GCA_000720555_05478; GCA_000720555_05556; GCA_000720555_05682; GCA_000720555_05804; GCA_000720555_06079; GCA_000720555_06469; GCA_000720555_06486; GCA_000720555_06679; GCA_000720555_06680; GCA_000720555_06681; GCA_000720555_06742; GCA_000720555_07156 -> Protein serine/threonine phosphatase activity, and Anti-sigma factor antagonist activity
GCA_000720555_00106; GCA_000720555_00150; GCA_000720555_00207; GCA_000720555_00208; GCA_000720555_00209; GCA_000720555_00210; GCA_000720555_00211; GCA_000720555_00213; GCA_000720555_00301; GCA_000720555_00529; GCA_000720555_00784; GCA_000720555_01085; GCA_000720555_01320; GCA_000720555_01680; GCA_000720555_01820; GCA_000720555_01955; GCA_000720555_01999; GCA_000720555_02001; GCA_000720555_02241; GCA_000720555_02246; GCA_000720555_02333; GCA_000720555_02404; GCA_000720555_02493; GCA_000720555_03009; GCA_000720555_03012; GCA_000720555_03051; GCA_000720555_03084; GCA_000720555_03317; GCA_000720555_03376; GCA_000720555_04133; GCA_000720555_04259; GCA_000720555_04535; GCA_000720555_04787; GCA_000720555_05088; GCA_000720555_05137; GCA_000720555_05478; GCA_000720555_05556; GCA_000720555_05682; GCA_000720555_06079; GCA_000720555_06469; GCA_000720555_06679; GCA_000720555_06680; GCA_000720555_06681; GCA_000720555_06742; GCA_000720555_07156 -> Protein serine/threonine phosphatase activity, and Anti-sigma factor antagonist activity
GCA_000720555_00106; GCA_000720555_00150; GCA_000720555_00207; GCA_000720555_00208; GCA_000720555_00209; GCA_000720555_00210; GCA_000720555_00211; GCA_000720555_00213; GCA_000720555_01320; GCA_000720555_01680; GCA_000720555_01820; GCA_000720555_01955; GCA_000720555_02001; GCA_000720555_02241; GCA_000720555_02246; GCA_000720555_02333; GCA_000720555_02404; GCA_000720555_03009; GCA_000720555_03012; GCA_000720555_03084; GCA_000720555_03317; GCA_000720555_03376; GCA_000720555_04133; GCA_000720555_04259; GCA_000720555_04535; GCA_000720555_04787; GCA_000720555_05556; GCA_000720555_06079; GCA_000720555_06469; GCA_000720555_06679; GCA_000720555_06680; GCA_000720555_06681; GCA_000720555_06742; GCA_000720555_07156 -> Sigma factor PP2C-like phosphatases, and Anti-sigma factor antagonist activity
GCA_000720555_00106; GCA_000720555_00150; GCA_000720555_00207; GCA_000720555_00208; GCA_000720555_00209; GCA_000720555_00210; GCA_000720555_00211; GCA_000720555_00213; GCA_000720555_01320; GCA_000720555_01680; GCA_000720555_01820; GCA_000720555_01955; GCA_000720555_02001; GCA_000720555_02241; GCA_000720555_02246; GCA_000720555_02404; GCA_000720555_03009; GCA_000720555_03012; GCA_000720555_03376; GCA_000720555_04259; GCA_000720555_04535; GCA_000720555_04787; GCA_000720555_05556; GCA_000720555_06079; GCA_000720555_06679; GCA_000720555_06680; GCA_000720555_06681; GCA_000720555_06742; GCA_000720555_07156 -> Sigma factor PP2C-like phosphatases, and Anti-sigma factor antagonist activity
GCA_000720555_00106; GCA_000720555_00150; GCA_000720555_00213; GCA_000720555_01320; GCA_000720555_01680; GCA_000720555_01820; GCA_000720555_01955; GCA_000720555_02001; GCA_000720555_02241; GCA_000720555_02246; GCA_000720555_02404; GCA_000720555_03009; GCA_000720555_03012; GCA_000720555_03376; GCA_000720555_04259; GCA_000720555_04535; GCA_000720555_04787; GCA_000720555_05556; GCA_000720555_06079; GCA_000720555_06679; GCA_000720555_06680; GCA_000720555_06681; GCA_000720555_06742; GCA_000720555_07156 -> Protein serine/threonine phosphatase activity, and STAS domain
GCA_000720555_00106; GCA_000720555_00150; GCA_000720555_00213; GCA_000720555_01320; GCA_000720555_01820; GCA_000720555_01955; GCA_000720555_02241; GCA_000720555_02246; GCA_000720555_02404; GCA_000720555_03376; GCA_000720555_04259; GCA_000720555_04535; GCA_000720555_05556; GCA_000720555_06079; GCA_000720555_06679; GCA_000720555_06680; GCA_000720555_06681; GCA_000720555_06742; GCA_000720555_07156 -> Protein serine/threonine phosphatase activity, and STAS domain
GCA_000720555_00150; GCA_000720555_00213; GCA_000720555_01320; GCA_000720555_02404; GCA_000720555_04259; GCA_000720555_04535; GCA_000720555_06079; GCA_000720555_06679; GCA_000720555_06680; GCA_000720555_06681; GCA_000720555_07156 -> STAS domain, and Protein serine/threonine phosphatase activity
GCA_000720555_00213; GCA_000720555_01320; GCA_000720555_02404; GCA_000720555_04535; GCA_000720555_06679; GCA_000720555_06680 -> STAS domain, and Protein serine/threonine phosphatase activity
GCA_000720555_01680; GCA_000720555_02001; GCA_000720555_03009; GCA_000720555_03012; GCA_000720555_04787 -> Sigma factor PP2C-like phosphatases
GCA_000720555_00207; GCA_000720555_00208; GCA_000720555_00209; GCA_000720555_00210; GCA_000720555_00211 -> STAS domain, and Sigma factor antagonist activity
GCA_000720555_00301; GCA_000720555_00529; GCA_000720555_00784; GCA_000720555_01085; GCA_000720555_01999; GCA_000720555_02493; GCA_000720555_03051; GCA_000720555_05088; GCA_000720555_05137; GCA_000720555_05478; GCA_000720555_05682 -> Mixed, incl. Sigma factor antagonist activity, and Golgi phosphoprotein 3 (GPP34)
GCA_000720555_01085; GCA_000720555_02493; GCA_000720555_03051; GCA_000720555_05137; GCA_000720555_05682 -> Histidine kinase-like ATPase domain, and Sigma factor antagonist activity
GCA_000720555_00524; GCA_000720555_00525; GCA_000720555_01083; GCA_000720555_01084; GCA_000720555_06004; GCA_000720555_06005 -> MEDS: MEthanogen/methylotroph, DcmR Sensory domain, and Sigma factor antagonist activity
GCA_000720555_03456; GCA_000720555_03457; GCA_000720555_03458; GCA_000720555_03459; GCA_000720555_03461; GCA_000720555_03462 -> Mixed, incl. Inorganic diphosphatase activity, and Methyltransferase small domain
GCA_000720555_00923; GCA_000720555_01464; GCA_000720555_01612; GCA_000720555_02187; GCA_000720555_03003; GCA_000720555_03205; GCA_000720555_03417; GCA_000720555_03511; GCA_000720555_03615; GCA_000720555_05325; GCA_000720555_05522; GCA_000720555_05566; GCA_000720555_05802; GCA_000720555_06773 -> Mixed, incl. Calcium ion binding, and Protein phosphatase 2C
